Predicted complex C1orf174-CDC37L1-CTDSPL2-EGLN3 and others
Organism: Homo sapiens
Complex Portal accession: CPX-22333

Components:
- CTDSPL2 (CTD small phosphatase-like protein 2, UniProt Q05D32)
- CDC37L1 (Hsp90 co-chaperone Cdc37-like 1, UniProt Q7L3B6)
- C1orf174 (UPF0688 protein C1orf174, UniProt Q8IYL3)
- PDIK1L (Serine/threonine-protein kinase PDIK1L, UniProt Q8N165)
- STK35 (Serine/threonine-protein kinase 35, UniProt Q8TDR2)
- EGLN3 (Prolyl hydroxylase EGLN3, UniProt Q9H6Z9)

hu.MAP: huMAP3_14202.1
Evidence: machine learning method evidence used in automatic assertion (ECO:0008004)